A KEGG organism pathway
Organism: Tachyglossus aculeatus (Australian echidna) (Eukaryotes > Animals > Mammals > Monotremata)
Derived from the reference map by orthology, which does not show that the pathway is active here.
Only part of this genome's gene assignments is listed here.

Interactions and regulation (reference wiring, genes placed by orthology)
  IL7 group (IL7, IL9, IL15, TSLP, 119947609 [IL2]) activates the complex of IL2RA group (IL2RA, IL2RB, IL2RG, IL4R, IL7R, IL15RA, IL21R, CRLF2, 119942645 [IL9R]) + JAK1/JAK3.
  The complex of IL2RA group + JAK1/JAK3 activates STAT1 group (STAT1, STAT3, STAT5B, STAT6) by phosphorylation.
  STAT1 group changes state to STAT1 group.
  STAT1 group induces expression of CISH, SOCS1 group (SOCS1, SOCS2, SOCS3, SOCS4, SOCS5, SOCS6, SOCS7), BCL2, BCL2L1, MCL1, PIM1, MYC, CCND1/CCND2/CCND3, CDKN1A and AOX1.
  CISH inhibits STAT1 group, STAT5B, STAT1/STAT3/STAT6, STAT3, STAT3/STAT4, STAT3/STAT5B, STAT1/STAT2 and STAT1/STAT3.
  STAT3 changes state to STAT3.
  STAT3 induces expression of CISH, SOCS1 group, BCL2, BCL2L1, MCL1, PIM1, MYC, CCND1/CCND2/CCND3, CDKN1A and AOX1.
  SOCS1 group inhibits JAK1/JAK3, JAK2, the complex of JAK1/JAK2 + TYK2, the complex of JAK1/JAK3 + TYK2, the complex of JAK2 + TYK2, the complex of JAK1 + TYK2 and JAK1/JAK2.
  JAK1/JAK3 activates PTPN11/119928905 [PTPN11] and PIK3CB group (PIK3CB, PIK3CD, PIK3CA, PIK3R1, PIK3R2, 119939968 [PIK3R1_2_3]) by phosphorylation.
  PIK3CB group indirectly activates AKT1/AKT3/AKT2.
  AKT1/AKT3/AKT2 indirectly activates MTOR.
  The complex of JAK1/JAK3 + TYK2 activates PTPN11/119928905 [PTPN11] and PIK3CB group by phosphorylation.
  The complex of JAK1/JAK2 + TYK2 activates PTPN11/119928905 [PTPN11] and PIK3CB group by phosphorylation.
  JAK2 activates PTPN11/119928905 [PTPN11] and PIK3CB group by phosphorylation.
  The complex of JAK1 + TYK2 activates PTPN11/119928905 [PTPN11] and PIK3CB group by phosphorylation.
  The complex of JAK2 + TYK2 activates PTPN11/119928905 [PTPN11] and PIK3CB group by phosphorylation.
  JAK1/JAK2 activates PTPN11/119928905 [PTPN11] and PIK3CB group by phosphorylation.
  STAT1/STAT3/STAT6 changes state to STAT1/STAT3/STAT6.
  STAT1/STAT3/STAT6 induces expression of CISH, SOCS1 group, BCL2, BCL2L1, MCL1, PIM1, MYC, CCND1/CCND2/CCND3, CDKN1A and AOX1.
  STAT5B changes state to STAT5B.
  STAT5B induces expression of CISH, SOCS1 group, BCL2, BCL2L1, MCL1, PIM1, MYC, CCND1/CCND2/CCND3, CDKN1A and AOX1.
  STAT1/STAT2 changes state to STAT1/STAT2.
  STAT1/STAT2 induces expression of CISH, SOCS1 group, BCL2, BCL2L1, MCL1, PIM1, MYC, CCND1/CCND2/CCND3, CDKN1A and AOX1.
  STAT3/STAT5B changes state to STAT3/STAT5B.
  STAT3/STAT5B induces expression of CISH, SOCS1 group, BCL2, BCL2L1, MCL1, PIM1, MYC, CCND1/CCND2/CCND3, CDKN1A and AOX1.
  STAT3/STAT4 changes state to STAT3/STAT4.
  STAT3/STAT4 induces expression of CISH, SOCS1 group, BCL2, BCL2L1, MCL1, PIM1, MYC, CCND1/CCND2/CCND3, CDKN1A and AOX1.
  STAT1/STAT3 changes state to STAT1/STAT3.
  STAT1/STAT3 induces expression of CISH, SOCS1 group, BCL2, BCL2L1, MCL1, PIM1, MYC, CCND1/CCND2/CCND3, CDKN1A and AOX1.
  STAT1/STAT3 changes state to STAT1/STAT3.
  STAT1/STAT3 induces expression of CISH, SOCS1 group, BCL2, BCL2L1, MCL1, PIM1, MYC, CCND1/CCND2/CCND3, CDKN1A and AOX1.
  PTPN2 inhibits JAK1/JAK3, JAK2, the complex of JAK1/JAK2 + TYK2, the complex of JAK1/JAK3 + TYK2, the complex of JAK2 + TYK2, the complex of JAK1 + TYK2 and JAK1/JAK2 by dephosphorylation.
  PTPN6 inhibits JAK1/JAK3, JAK2, the complex of JAK1/JAK2 + TYK2, the complex of JAK1/JAK3 + TYK2, the complex of JAK2 + TYK2, the complex of JAK1 + TYK2 and JAK1/JAK2 by dephosphorylation.
  STAM2/STAM activates JAK1/JAK3, JAK2, the complex of JAK1/JAK2 + TYK2, the complex of JAK1/JAK3 + TYK2, the complex of JAK2 + TYK2, the complex of JAK1 + TYK2 and JAK1/JAK2.
  IL6 group (IL6, IL13, IL27, LIF, CNTF, CTF1, CLCF1, 119942573 [CTF2]) activates the complex of JAK1/JAK2 + IL4R group (IL4R, IL6R, IL6ST, IL11RA, IL13RA1, IL13RA2, IL31RA, OSMR, CNTFR) + TYK2.
  The complex of JAK1/JAK2 + IL4R group + TYK2 activates STAT1/STAT3/STAT6 by phosphorylation.
  IL10 group (IL10, IL19, IL22, IL26, 119930437 [IL20]) activates the complex of IL10RA group (IL10RA, IL10RB, IL20RA, IL20RB, IL22RA1, IL22RA2) + JAK1/JAK3 + TYK2.
  The complex of IL10RA group + JAK1/JAK3 + TYK2 activates STAT3 by phosphorylation.
  The complex of JAK2 + IL5RA/CSF2RB activates STAT5B by phosphorylation.
  PTPN2 inhibits STAT1 group, STAT5B, STAT1/STAT3/STAT6, STAT3, STAT3/STAT4, STAT3/STAT5B, STAT1/STAT2 and STAT1/STAT3 by dephosphorylation.
  PIAS1 group (PIAS1, PIAS2, PIAS4, 119946727 [PIAS4]) inhibits STAT1 group, STAT5B, STAT1/STAT3/STAT6, STAT3, STAT3/STAT4, STAT3/STAT5B, STAT1/STAT2 and STAT1/STAT3.
  IL12A/IL12B/IL23A activates the complex of JAK2 + IL12RB1/IL12RB2/IL23R + TYK2.
  The complex of JAK2 + IL12RB1/IL12RB2/IL23R + TYK2 activates STAT3/STAT4 by phosphorylation.
  EPO group (EPO, PRL, CSF3, LEP, 119934671 [CSF3]) activates the complex of JAK2 + EPOR group (EPOR, GHR, PRLR, MPL, CSF3R, LEPR).
  The complex of JAK2 + EPOR group activates STAT3/STAT5B by phosphorylation.
  119947800 [IFNA] group (119947800 [IFNA], 119948164 [IFNA], 119948206 [IFNA], 119949108 [IFNB]) activates the complex of JAK1 + IFNAR1 group (IFNAR1, IFNAR2, IFNLR1, IL10RB) + TYK2.
  The complex of JAK1 + IFNAR1 group + TYK2 activates STAT1/STAT2 by phosphorylation.
  EP300/CREBBP activates STAT1 group, STAT5B, STAT1/STAT3/STAT6, STAT3, STAT3/STAT4, STAT3/STAT5B, STAT1/STAT2 and STAT1/STAT3.
  FHL1 ubiquitinates STAT1 group, STAT5B, STAT1/STAT3/STAT6, STAT3, STAT3/STAT4, STAT3/STAT5B, STAT1/STAT2 and STAT1/STAT3.
  IFNG activates the complex of JAK1/JAK2 + IFNGR1/IFNGR2.
  The complex of JAK1/JAK2 + IFNGR1/IFNGR2 activates STAT1/STAT3 by phosphorylation.
  EGF/PDGFA/PDGFB activates the complex of JAK1/JAK2 + EGFR group (EGFR, PDGFRB, 119921810 [PDGFRA], 119943426 [PDGFRA]).
  The complex of JAK1/JAK2 + EGFR group activates STAT1/STAT3 by phosphorylation.
  IRF9 binds STAT1/STAT2.
  The complex of GRB2 + PTPN11/119928905 [PTPN11] activates SOS1/SOS2.
  SOS1/SOS2 activates HRAS.
  HRAS activates RAF1.

Genes
  AOX1 (119930657): aldehyde oxidase [K00157; EC 1.2.3.1]
  PIK3CB (119925316): phosphatidylinositol-4,5-bisphosphate 3-kinase catalytic subunit alpha/beta/delta [K00922; EC 2.7.1.153]
  PIK3CD (119928657): phosphatidylinositol-4,5-bisphosphate 3-kinase catalytic subunit alpha/beta/delta [K00922; EC 2.7.1.153]
  PIK3CA (119950473): phosphatidylinositol-4,5-bisphosphate 3-kinase catalytic subunit alpha/beta/delta [K00922; EC 2.7.1.153]
  BCL2 (119948810): apoptosis regulator Bcl-2 [K02161]
  MCL1 (119947316): myeloid leukemia cell differntiation protein MCL-1 [K02539]
  119939968: phosphoinositide-3-kinase regulatory subunit alpha/beta/delta [K02649]
  PIK3R1 (119944606): phosphoinositide-3-kinase regulatory subunit alpha/beta/delta [K02649]
  PIK3R2 (119950141): phosphoinositide-3-kinase regulatory subunit alpha/beta/delta [K02649]
  HRAS (119943939): GTPase HRas [K02833]
  SOS1 (119919742): son of sevenless [K03099]
  SOS2 (119936718): son of sevenless [K03099]
  EGF (119935692): epidermal growth factor [K04357]
  PDGFA (119942594): platelet-derived growth factor subunit A [K04359]
  EGFR (119940123): epidermal growth factor receptor [K04361; EC 2.7.10.1]
  119921810: LOW QUALITY PROTEIN: platelet-derived growth factor receptor alpha-like [K04363; EC 2.7.10.1]
  119943426: LOW QUALITY PROTEIN: platelet-derived growth factor receptor alpha-like [K04363; EC 2.7.10.1]
  GRB2 (119921987): growth factor receptor-bound protein 2 [K04364]
  RAF1 (119950321): RAF proto-oncogene serine/threonine-protein kinase [K04366; EC 2.7.11.1]
  MYC (119940161): Myc proto-oncogene protein [K04377]
  JAK2 (119947924): Janus kinase 2 [K04447; EC 2.7.10.2]
  AKT1 (119920101): RAC serine/threonine-protein kinase [K04456; EC 2.7.11.1]
  AKT3 (119940742): RAC serine/threonine-protein kinase [K04456; EC 2.7.11.1]
  AKT2 (119945990): RAC serine/threonine-protein kinase [K04456; EC 2.7.11.1]
  EP300 (119937263): E1A/CREB-binding protein [K04498; EC 2.3.1.48]
  CREBBP (119942542): E1A/CREB-binding protein [K04498; EC 2.3.1.48]
  CCND1 (119943621): G1/S-specific cyclin-D1 [K04503]
  BCL2L1 (119931667): Bcl-2-like 1 (apoptosis regulator Bcl-X) [K04570]
  IFNG (119936702): interferon gamma [K04687]
  STAT3 (119934013): signal transducer and activator of transcription 3 [K04692]
  IRF9 (119920965): interferon regulatory factor 9 [K04693]
  SOCS1 (119942684): suppressor of cytokine signaling 1 [K04694]
  SOCS2 (119936601): suppressor of cytokine signaling 2 [K04695]
  SOCS3 (119922041): suppressor of cytokine signaling 3 [K04696]
  SOCS4 (119936836): suppressor of cytokine signaling 4 [K04697]
  SOCS5 (119932412): suppressor of cytokine signaling 5 [K04698]
  SOCS6 (119928954): suppressor of cytokine signaling 6/7 [K04699]
  SOCS7 (119931446): suppressor of cytokine signaling 6/7 [K04699]
  CISH (119949249): cytokine inducible SH2-containing protein [K04701]
  PIM1 (119930648): proto-oncogene serine/threonine-protein kinase Pim-1 [K04702; EC 2.7.11.1]
  STAM2 (119932270): signal transducing adaptor molecule [K04705]
  STAM (119936361): signal transducing adaptor molecule [K04705]
  PIAS1 (119945935): E3 SUMO-protein ligase PIAS1 [K04706; EC 2.3.2.-]
  CSF2RB (119936617): cytokine receptor common subunit beta [K04738]
  IL6R (119947363): interleukin 6 receptor [K05055]
  IL11RA (119923349): interleukin 11 receptor alpha [K05056]
  OSMR (119925860): oncostatin M receptor [K05057]
  CNTFR (119925889): ciliary neurotrophic factor receptor [K05059]
  IL6ST (119939102): interleukin 6 signal transducer [K05060]
  CSF3R (119938532): granulocyte colony-stimulating factor receptor [K05061]
  LEPR (119933258): leptin receptor [K05062]
  IL12RB1 (119919876): interleukin 12 receptor beta-1 [K05063]
  IL12RB2 (119933470): interleukin 12 receptor beta-2 [K05064]
  IL23R (119933264): interleukin 23 receptor [K05065]
  IL5RA (119949895): interleukin 5 receptor alpha [K05067]
  IL2RA (119920735): interleukin 2 receptor alpha [K05068]
  IL2RB (119937077): interleukin 2 receptor beta [K05069]
  IL2RG (119929845): interleukin 2 receptor gamma [K05070]
  IL4R (119942660): interleukin 4 receptor [K05071]
  IL7R (119925855): interleukin 7 receptor [K05072]
  119942645: interleukin 9 receptor [K05073]
  IL15RA (119920820): interleukin 15 receptor alpha [K05074]
  IL21R (119942619): interleukin 21 receptor [K05075]
  IL13RA1 (119929896): interleukin 13 receptor alpha-1 [K05076]
  IL13RA2 (119930110): interleukin 13 receptor alpha-2 [K05077]
  CRLF2 (119937818): thymic stromal-derived lymphopoietin receptor [K05078]
  EPOR (119949428): erythropoietin receptor [K05079]
  GHR (119925472): growth hormone receptor [K05080]
  PRLR (119925557): prolactin receptor [K05081]
  MPL (119945138): thrombopoietin receptor [K05082]
  PDGFRB (119950176): platelet-derived growth factor receptor beta [K05089; EC 2.7.10.1]
  IFNAR1 (119945205): interferon receptor 1 [K05130]
  IFNAR2 (119945174): interferon receptor 2 [K05131]
  IFNGR1 (119946101): interferon gamma receptor 1 [K05132]
  IFNGR2 (119945142): interferon gamma receptor 2 [K05133]
  IL10RA (119934864): interleukin 10 receptor alpha [K05134]
  IL10RB (119945206): interleukin 10 receptor beta [K05135]
  IL20RA (119950101): interleukin 20 receptor alpha [K05136]
  IL20RB (119932016): interleukin 20 receptor beta [K05137]
  IL22RA1 (119938402): interleukin 22 receptor alpha 1 [K05138]
  IL22RA2 (119941882): interleukin 22 receptor alpha 2 [K05139]
  IFNLR1 (119938529): interferon lambda receptor 1 [K05140]
  IL6 (119922828): interleukin 6 [K05405]
  IL12A (119930961): interleukin 12A [K05406]
  119947800: interferon alpha-2-like [K05414]
  119948164: interferon alpha-13-like [K05414]
  119948206: interferon alpha-2-like [K05414]
  119949108: interferon beta [K05415]
  LIF (119942866): leukemia inhibitory factor [K05419]
  CNTF (119944097): ciliary neurotrophic factor [K05420]
  CLCF1 (119944175): cardiotrophin-like cytokine factor 1 [K05421]
  CTF1 (119942571): cardiotrophin 1 [K05422]
  CSF3 (119934670): granulocyte colony-stimulating factor [K05423]
  119934671: granulocyte colony-stimulating factor [K05423]
  LEP (119932969): leptin [K05424]
  IL12B (119949842): interleukin 12B [K05425]
  IL23A (119933701): interleukin 23 subunit alpha [K05426]
  119947609: interleukin 2 [K05429]
  IL7 (119945520): interleukin 7 [K05431]
  IL9 (119949854): interleukin 9 [K05432]
  IL15 (119935814): interleukin 15 [K05433]
  IL13 (119950088): interleukin 13 [K05435]
  TSLP (119948950): thymic stromal lymphopoietin [K05436]
  EPO (119946791): erythropoietin [K05437]
  PRL (119949678): prolactin [K05439]
  IL10 (119930891): interleukin 10 [K05443]
  IL19 (119930930): interleukin 19 [K05444]
  IL22 (119936696): interleukin 22 [K05445]
  IL26 (119936583): interleukin 26 [K05446]
  PTPN6 (119946604): tyrosine-protein phosphatase non-receptor type 6 [K05697; EC 3.1.3.48]
  CDKN1A (119930620): cyclin-dependent kinase inhibitor 1A [K06625]
  MTOR (119928157): serine/threonine-protein kinase mTOR [K07203; EC 2.7.11.1]
  119928905: tyrosine-protein phosphatase non-receptor type 11 [K07293; EC 3.1.3.48]
  PTPN11 (119942841): tyrosine-protein phosphatase non-receptor type 11 [K07293; EC 3.1.3.48]
  CCND2 (119946540): G1/S-specific cyclin-D2 [K10151]
  CCND3 (119930848): G1/S-specific cyclin-D3 [K10152]
  JAK1 (119933728): Janus kinase 1 [K11217; EC 2.7.10.2]
  JAK3 (119950342): Janus kinase 3 [K11218; EC 2.7.10.2]
  TYK2 (119949258): non-receptor tyrosine-protein kinase TYK2 [K11219; EC 2.7.10.2]
  STAT1 (119930545): signal transducer and activator of transcription 1 [K11220]
  STAT2 (119933186): signal transducer and activator of transcription 2 [K11221]
  STAT4 (119930568): signal transducer and activator of transcription 4 [K11222]
  STAT5B (119934114): signal transducer and activator of transcription 5B [K11224]
  STAT6 (119933591): signal transducer and activator of transcription 6 [K11225]
  FHL1 (119929844): four and a half LIM domains protein 1 [K14365]
  PIAS2 (119925490): E3 SUMO-protein ligase PIAS2 [K16063; EC 2.3.2.-]
  119946727: E3 SUMO-protein ligase PIAS4 [K16065; EC 2.3.2.27]
  PIAS4 (119949375): E3 SUMO-protein ligase PIAS4 [K16065; EC 2.3.2.27]
  PDGFB (119937185): platelet-derived growth factor subunit B [K17386]
  PTPN2 (119928186): tyrosine-protein phosphatase non-receptor type 2 [K18026; EC 3.1.3.48]
  IL27 (119941843): interleukin 27 subunit alpha [K22629]
  IL31RA (119939574): interleukin 31 receptor subunit alpha [K22630]
  119930437: interleukin 20 [K22667]
  119942573: cardiotrophin 2 [K24382]

Name of this pathway: JAK-STAT signaling pathway - Tachyglossus aculeatus (Australian echidna)
KEGG pathway tacu04630
Class: Environmental Information Processing > Signal transduction
